# One carbon pool by folate - Anguilla anguilla (European eel)
KEGG pathway aang00670
Organism: Anguilla anguilla (European eel) (Eukaryotes > Animals > Fishes > other Teleostei)
The steps and any description are KEGG's general ones. This genome's genes are matched to them by orthology.
Class: Metabolism > Metabolism of cofactors and vitamins

[C1-unit interconversion, eukaryotes (module M00141, complete in this genome)]
1) Tetrahydrofolate <=> 5,10-Methylenetetrahydrofolate. 5,10-Methylenetetrahydrofolate + Glycine + H2O <=> Tetrahydrofolate + L-Serine (R00945, EC 2.1.2.1). Catalysed by glycine hydroxymethyltransferase: shmt2 (118211373), shmt1 (118216481).
2) 5,10-Methylenetetrahydrofolate <=> 5,10-Methenyltetrahydrofolate. 5,10-Methylenetetrahydrofolate + NADP+ <=> 5,10-Methenyltetrahydrofolate + NADPH (R01220, EC 1.5.1.5). Catalysed by methylenetetrahydrofolate dehydrogenase (NADP+) / methenyltetrahydrofolate cyclohydrolase / formyltetrahydrofolate synthetase: mthfd1b (118226224), 118229883.
3) 5,10-Methenyltetrahydrofolate <=> 10-Formyltetrahydrofolate. 5,10-Methenyltetrahydrofolate + H2O <=> 10-Formyltetrahydrofolate + H+ (R01655, EC 3.5.4.9). Catalysed by methylenetetrahydrofolate dehydrogenase (NADP+) / methenyltetrahydrofolate cyclohydrolase / formyltetrahydrofolate synthetase: mthfd1b, 118229883.
4) 10-Formyltetrahydrofolate <=> Tetrahydrofolate. Tetrahydrofolate + Formate + ATP <=> ADP + Orthophosphate + 10-Formyltetrahydrofolate (R00943, EC 6.3.4.3). Catalysed by methylenetetrahydrofolate dehydrogenase (NADP+) / methenyltetrahydrofolate cyclohydrolase / formyltetrahydrofolate synthetase: mthfd1b, 118229883; monofunctional C1-tetrahydrofolate synthase, mitochondrial: mthfd1l (118228770).

[Methionine degradation (module M00035, complete in this genome)]
1) L-Methionine => S-Adenosyl-L-methionine. Orthophosphate + Diphosphate + S-Adenosyl-L-methionine <=> ATP + L-Methionine + H2O (R00177, EC 2.5.1.6). Catalysed by S-adenosylmethionine synthetase: mat2ab (118206597), 118212312, mat2al (118213057), mat1a (118217591), 118219723, mat2b (118236293).
2) S-Adenosyl-L-methionine => S-Adenosyl-L-homocysteine. S-Adenosyl-L-methionine + DNA cytosine <=> S-Adenosyl-L-homocysteine + 5-Methylcytosine in DNA (R04858, EC 2.1.1.37). Catalysed by DNA (cytosine-5)-methyltransferase 1: dnmt1 (118216418); DNA (cytosine-5)-methyltransferase 3: dnmt3ab (118229763).
3) S-Adenosyl-L-homocysteine => L-Homocysteine. S-Adenosyl-L-homocysteine + H2O <=> Adenosine + L-Homocysteine (R00192, EC 3.13.2.1). Catalysed by adenosylhomocysteinase: ahcyl1 (118208295), 118211227, ahcy (118211908), 118218687, ahcyl2b (118231664).
4) L-Serine + L-Homocysteine => L-Cystathionine. L-Serine + L-Homocysteine <=> L-Cystathionine + H2O (R01290, EC 4.2.1.22). Catalysed by cystathionine beta-synthase: 118214485, 118223378.

[Betaine biosynthesis, choline => betaine (module M00555, complete in this genome)]
1) Choline => Betaine aldehyde. Choline + Acceptor <=> Betaine aldehyde + Reduced acceptor (R01025, EC 1.1.99.1). Catalysed by choline dehydrogenase: chdh (118208115).
2) Betaine aldehyde => Betaine. Betaine aldehyde + NAD+ + H2O <=> Betaine + NADH + 2 H+ (R02565, EC 1.2.1.8). Catalysed by aldehyde dehydrogenase family 7 member A1: aldh7a1 (118212077). Alternatively: Betaine aldehyde + NADP+ + H2O <=> Betaine + NADPH + 2 H+ (R02566, EC 1.2.1.8). Catalysed by aldehyde dehydrogenase family 7 member A1: aldh7a1.

[Betaine metabolism, animals, betaine => glycine (module M00974, complete in this genome)]
1) Betaine => N,N-Dimethylglycine. Betaine + L-Homocysteine <=> N,N-Dimethylglycine + L-Methionine (R02821, EC 2.1.1.5). Catalysed by betaine-homocysteine S-methyltransferase: 118213304, bhmt (118213305), 118237452.
2) N,N-Dimethylglycine => Sarcosine. N,N-Dimethylglycine + Tetrahydrofolate + Electron-transferring flavoprotein <=> Sarcosine + 5,10-Methylenetetrahydrofolate + Reduced electron-transferring flavoprotein (R01565, EC 1.5.8.4). Catalysed by dimethylglycine dehydrogenase: dmgdh (118213302).
3) Sarcosine => Glycine. Sarcosine + Tetrahydrofolate + Electron-transferring flavoprotein <=> Glycine + 5,10-Methylenetetrahydrofolate + Reduced electron-transferring flavoprotein (R00611, EC 1.5.8.3). Catalysed by sarcosine dehydrogenase: sardh (118212851).

[Further reactions]
  L-Cystathionine => L-Cysteine. L-Cystathionine + H2O <=> L-Cysteine + Ammonia + 2-Oxobutanoate (R01001, EC 4.4.1.1). Catalysed by cystathionine gamma-lyase: 118225241.
  5-Methyltetrahydrofolate <=> Tetrahydrofolate. 5-Methyltetrahydrofolate + L-Homocysteine <=> Tetrahydrofolate + L-Methionine (R00946, EC 2.1.1.13). Catalysed by 5-methyltetrahydrofolate--homocysteine methyltransferase: mtr (118221195).
  Tetrahydrofolate <=> 5,10-Methylenetetrahydrofolate. [Protein]-S8-aminomethyldihydrolipoyllysine + Tetrahydrofolate <=> Dihydrolipoylprotein + 5,10-Methylenetetrahydrofolate + Ammonia (R04125, EC 2.1.2.10). Catalysed by glycine cleavage system T protein (aminomethyltransferase): amt (118208390).
  5,10-Methylenetetrahydrofolate => 5-Methyltetrahydrofolate. 5-Methyltetrahydrofolate + NADP+ <=> 5,10-Methylenetetrahydrofolate + NADPH + H+ (R01224, EC 1.5.1.53). Catalysed by methylenetetrahydrofolate reductase (NADPH): mthfr (118207739).
  5,10-Methylenetetrahydrofolate <=> Dihydrofolate. dUMP + 5,10-Methylenetetrahydrofolate <=> Dihydrofolate + dTMP (R02101, EC 2.1.1.45). Catalysed by thymidylate synthase: tyms (118226239).
  Dihydrofolate <=> Tetrahydrofolate. Tetrahydrofolate + NAD+ <=> Dihydrofolate + NADH + H+ (R00936, EC 1.5.1.3). Catalysed by dihydrofolate reductase: 118206669, 118212163, zgc:153031 (118218752).
  Dihydrofolate <=> Tetrahydrofolate. Tetrahydrofolate + NADP+ <=> Dihydrofolate + NADPH + H+ (R00939, EC 1.5.1.3). Catalysed by dihydrofolate reductase: 118206669, 118212163, zgc:153031.
  5,10-Methenyltetrahydrofolate => Folinic acid. Folinic acid <=> 5,10-Methenyltetrahydrofolate + H2O (R02300, EC 2.1.2.10). Catalysed by glycine cleavage system T protein (aminomethyltransferase): amt.
  Folinic acid => 5,10-Methenyltetrahydrofolate. ATP + Folinic acid + H+ <=> ADP + Orthophosphate + 5,10-Methenyltetrahydrofolate (R02301, EC 6.3.3.2). Catalysed by 5-formyltetrahydrofolate cyclo-ligase: mthfs (118227833).
  5,10-Methenyltetrahydrofolate <=> 5-Formiminotetrahydrofolate. 5-Formiminotetrahydrofolate + H+ <=> 5,10-Methenyltetrahydrofolate + Ammonia (R02302, EC 4.3.1.4). Catalysed by glutamate formiminotransferase / formiminotetrahydrofolate cyclodeaminase: ftcd (118224214).
  5-Formiminotetrahydrofolate <=> Tetrahydrofolate. 5-Formiminotetrahydrofolate + L-Glutamate <=> Tetrahydrofolate + N-Formimino-L-glutamate (R02287, EC 2.1.2.5). Catalysed by glutamate formiminotransferase / formiminotetrahydrofolate cyclodeaminase: ftcd.
  5,10-Methenyltetrahydrofolate => Tetrahydrofolate. 5'-Phosphoribosylglycinamide + 5,10-Methenyltetrahydrofolate + H2O <=> 5'-Phosphoribosyl-N-formylglycinamide + Tetrahydrofolate (R04326, EC 2.1.2.2). Catalysed by phosphoribosylamine--glycine ligase / phosphoribosylglycinamide formyltransferase / phosphoribosylformylglycinamidine cyclo-ligase: gart (118214096).
  Folinic acid => Tetrahydrofolate. Folinic acid + L-Glutamate <=> Tetrahydrofolate + N-Formyl-L-glutamate (R03189, EC 2.1.2.5). Catalysed by glutamate formiminotransferase / formiminotetrahydrofolate cyclodeaminase: ftcd.
  10-Formyltetrahydrofolate => Tetrahydrofolate. 10-Formyltetrahydrofolate + NADP+ + H2O <=> Tetrahydrofolate + CO2 + NADPH + H+ (R00941, EC 1.5.1.6). Catalysed by formyltetrahydrofolate dehydrogenase: aldh1l1 (118210495), aldh1l2 (118218844).
  10-Formyltetrahydrofolate <=> Tetrahydrofolate. 10-Formyltetrahydrofolate + 5'-Phosphoribosylglycinamide <=> Tetrahydrofolate + 5'-Phosphoribosyl-N-formylglycinamide (R04325, EC 2.1.2.2). Catalysed by phosphoribosylamine--glycine ligase / phosphoribosylglycinamide formyltransferase / phosphoribosylformylglycinamidine cyclo-ligase: gart.
  10-Formyltetrahydrofolate <=> Tetrahydrofolate. 10-Formyltetrahydrofolate + 1-(5'-Phosphoribosyl)-5-amino-4-imidazolecarboxamide <=> Tetrahydrofolate + 1-(5'-Phosphoribosyl)-5-formamido-4-imidazolecarboxamide (R04560, EC 2.1.2.3). Catalysed by phosphoribosylaminoimidazolecarboxamide formyltransferase / IMP cyclohydrolase: atic (118222969).
  Glycine + S-Adenosyl-L-methionine => Sarcosine + S-Adenosyl-L-homocysteine. S-Adenosyl-L-methionine + Glycine <=> S-Adenosyl-L-homocysteine + Sarcosine (R00367, EC 2.1.1.20). Catalysed by glycine N-methyltransferase: gnmt (118215023).
  L-Homocysteine => L-Methionine. S-Methyl-L-methionine + L-Homocysteine <=> 2 L-Methionine (R11063, EC 2.1.1.10). Catalysed by homocysteine S-methyltransferase: zgc:172121 (118214172).
  Folate => Tetrahydrofolate. Tetrahydrofolate + 2 NAD+ <=> Folate + 2 NADH + 2 H+ (R00937, EC 1.5.1.3). Catalysed by dihydrofolate reductase: 118206669, 118212163, zgc:153031.
  Folate => Tetrahydrofolate. Tetrahydrofolate + 2 NADP+ <=> Folate + 2 NADPH + 2 H+ (R00940, EC 1.5.1.3). Catalysed by dihydrofolate reductase: 118206669, 118212163, zgc:153031.
  Folate <=> Dihydrofolate. Dihydrofolate + NAD+ <=> Folate + NADH + H+ (R02235, EC 1.5.1.3). Catalysed by dihydrofolate reductase: 118206669, 118212163, zgc:153031.
  Folate <=> Dihydrofolate. Dihydrofolate + NADP+ <=> Folate + NADPH + H+ (R02236, EC 1.5.1.3). Catalysed by dihydrofolate reductase: 118206669, 118212163, zgc:153031.

[Other genes on the map]
  gldc (118206990): glycine dehydrogenase (decarboxylating), mitochondrial [K00281; EC 1.4.4.2]
  118212147: glycine dehydrogenase (decarboxylating), mitochondrial-like [K00281; EC 1.4.4.2]
  dldh (118231702): dihydrolipoyl dehydrogenase, mitochondrial [K00382; EC 1.8.1.4]
  gcshb (118226907): glycine cleavage system protein H (aminomethyl carrier), b [K02437]

[Modules complete in this genome]
  Methionine degradation (M00035)
  C1-unit interconversion, eukaryotes (M00141)
  Cysteine biosynthesis, homocysteine + serine => cysteine (M00338)
  Betaine biosynthesis, choline => betaine (M00555)
  Glycine cleavage system (M00621)
  Betaine metabolism, animals, betaine => glycine (M00974)
